Organism: Triticum turgidum
Source: MapMan bin assignment (PLAZA 5.0)

Genes assigned to this bin (6):
TRITD5Av1G055860, TRITD5Bv1G050320, TRITD6Av1G048900, TRITD6Bv1G061230, TRITD7Av1G237210, TRITD7Bv1G185770

MapMan bin: Redox homeostasis > glutathione-based redox regulation > glutathione biosynthesis > glutathione synthetase (GS)
Identifier: 10.3.1.2
Parent bin: Redox homeostasis > glutathione-based redox regulation > glutathione biosynthesis
